Polypeptide chain elongation in Methylophaga lonarensis MPL

Class: Protein biosynthesis. Proteins placed by automatic annotation (unreviewed entries).

Other members. Genes: efpL (MPL1_06737, M7P110), efp (MPL1_05799, M7P1E9)
